Organism: Pyrobaculum aerophilum IM2, genome GCF_000007225.1 (Crenarchaeota); 1 of 11 orthologous groups of one pathway present.

- Rfe, UDP-N-acetylmuramyl pentapeptide phosphotransferase/UDP-N-acetylglucosamine-1-phosphate transferase (COG0472; EC 2.7.8.13): PAE_RS11930 (WP_011009422.1, 320 aa)
  UDP-N-acetyl-alpha-D-muramoyl-L-alanyl-gamma-D-glutamyl-L-lysyl-D-alanyl-D-alanine + di-trans,octa-cis-undecaprenyl phosphate = Mur2Ac(oyl-L-Ala-gamma-D-Glu-L-Lys-D-Ala-D-Ala)-di-trans,octa-cis-undecaprenyl diphosphate + UMP
Not found in this genome: MurA (COG0766), MurB (COG0812), MurC (COG0773), MurD (COG0771), MurE (COG0769), MurF (COG0770), MurG (COG0707), MurI (COG0796), DdlA (COG1181), Alr (COG0787)

Pathway or system: Mureine biosynthesis.
